Organism: Zoysia japonica ssp. nagirizaki
Source: MapMan bin assignment (PLAZA 5.0)

Genes assigned to this bin (3):
- Zjn_sc00006.1.g00610.1.sm.mkhc
- Zjn_sc00086.1.g02010.1.sm.mkhc
- Zjn_sc00013.1.g02620.1.am.mkhc

MapMan bin: Chromatin organisation > nucleosome remodeling > SWI/SNF chromatin remodeling complexes > core modules > component SWI3
Identifier: 12.4.1.1.2
Parent bin: Chromatin organisation > nucleosome remodeling > SWI/SNF chromatin remodeling complexes > core modules
